A KEGG organism pathway
Organism: Cellulosimicrobium cellulans (Prokaryotes > Bacteria > Actinomycetota > Cellulosimicrobium)
Derived from the reference map by orthology, which does not show that the pathway is active here.

[Reactions]
- 1,3,4,6-Tetrachloro-1,4-cyclohexadiene => 2,4,5-Trichloro-2,5-cyclohexadiene-1-ol. 1,3,4,6-Tetrachloro-1,4-cyclohexadiene + H2O <=> 2,4,5-Trichloro-2,5-cyclohexadiene-1-ol + Hydrochloric acid (R05369, EC 3.8.1.5). Catalysed by haloalkane dehalogenase: CBR64_19850.
- 2,4,5-Trichloro-2,5-cyclohexadiene-1-ol => 2,5-Dichloro-2,5-cyclohexadiene-1,4-diol. 2,4,5-Trichloro-2,5-cyclohexadiene-1-ol + H2O <=> 2,5-Dichloro-2,5-cyclohexadiene-1,4-diol + Hydrochloric acid (R05370, EC 3.8.1.5). Catalysed by haloalkane dehalogenase: CBR64_19850.
- Chloroacetic acid => Glycolate. Chloroacetic acid + H2O <=> Glycolate + Hydrochloric acid (R05287, EC 3.8.1.2, 3.8.1.3). Catalysed by 2-haloacid dehalogenase: CBR64_18285; haloacetate dehalogenase: CBR64_07275.
- 4-Chlorocatechol => 5-Chloro-2-hydroxymuconic semialdehyde. 4-Chlorocatechol + Oxygen <=> 5-Chloro-2-hydroxymuconic semialdehyde (R05406, EC 1.13.11.2). Catalysed by catechol 2,3-dioxygenase: CBR64_03005.
- beta-1,2,3,4,5,6-Hexachlorocyclohexane => beta-2,3,4,5,6-Pentachlorocyclohexanol. beta-1,2,3,4,5,6-Hexachlorocyclohexane + H2O <=> beta-2,3,4,5,6-Pentachlorocyclohexanol + Hydrochloric acid (R07669, EC 3.8.1.5). Catalysed by haloalkane dehalogenase: CBR64_19850.
- beta-2,3,4,5,6-Pentachlorocyclohexanol => beta-2,3,5,6-Tetrachloro-1,4-cyclohexanediol. beta-2,3,4,5,6-Pentachlorocyclohexanol + H2O <=> beta-2,3,5,6-Tetrachloro-1,4-cyclohexanediol + Hydrochloric acid (R07670, EC 3.8.1.5). Catalysed by haloalkane dehalogenase: CBR64_19850.

This pathway is Chlorocyclohexane and chlorobenzene degradation - Cellulosimicrobium cellulans.
KEGG pathway cceu00361
Class: Metabolism > Xenobiotics biodegradation and metabolism
